Riboflavin biosynthesis in Rhodococcus oxybenzonivorans

Class: Cofactor biosynthesis. Proteins placed by automatic annotation (unreviewed entries).

Sub-pathway: 2-hydroxy-3-oxobutyl phosphate from D-ribulose 5-phosphate
Step 1 of 1: 3,4-dihydroxy-2-butanone-4-phosphate synthase (EC 4.1.99.12); GTP cyclohydrolase II (EC 3.5.4.25). Genes: ribA (CBI38_14890, A0A2S2BVP9), ribBA (CBI38_15880, A0A2S2C3X5), ribA (CBI38_25075, A0A2S2C4S8), ribA (CBI38_32070, A0A2S2C5T9), ribBA (CBI38_32895, A0A2S2C5U6), ribA (CBI38_33310, A0A2S2C634), ribBA (CBI38_34885, A0A2S2C6X0)
  D-ribulose 5-phosphate = (2S)-2-hydroxy-3-oxobutyl phosphate + formate + H(+) [RHEA:18457]
  GTP + 4 H2O = 2,5-diamino-6-hydroxy-4-(5-phosphoribosylamino)-pyrimidine + formate + 2 phosphate + 3 H(+) [RHEA:23704]

Sub-pathway: 5-amino-6-(D-ribitylamino)uracil from GTP
Step 2 of 4: diaminohydroxyphosphoribosylaminopyrimidine deaminase (EC 3.5.4.26); 5-amino-6-(5-phosphoribosylamino)uracil reductase (EC 1.1.1.193). Genes: CBI38_15890 (A0A2S2C3V6)
  2,5-diamino-6-hydroxy-4-(5-phosphoribosylamino)-pyrimidine + H2O + H(+) = 5-amino-6-(5-phospho-D-ribosylamino)uracil + NH4(+) [RHEA:21868]
  5-amino-6-(5-phospho-D-ribitylamino)uracil + NADP(+) = 5-amino-6-(5-phospho-D-ribosylamino)uracil + NADPH + H(+) [RHEA:17845]

Sub-pathway: riboflavin from 2-hydroxy-3-oxobutyl phosphate and 5-amino-6-(D-ribitylamino)uracil
Step 1 of 2: 6,7-dimethyl-8-ribityllumazine synthase (EC 2.5.1.78). Genes: ribH (CBI38_10030, A0A2S2BTG1), ribH (CBI38_15875, A0A2S2BW80)
  (2S)-2-hydroxy-3-oxobutyl phosphate + 5-amino-6-(D-ribitylamino)uracil = 6,7-dimethyl-8-(1-D-ribityl)lumazine + phosphate + 2 H2O + H(+) [RHEA:26152]

Not placed at a step:
Other members. Genes: CBI38_04400 (A0A2S2BQR6), CBI38_14230 (A0A2S2BVJ6)
